Nitrate reduction (assimilation) in [Pasteurella] mairii

Class: Nitrogen metabolism. Proteins placed by automatic annotation (unreviewed entries).

Member: nitrite reductase (cytochrome; ammonia-forming) (EC 1.7.2.2). Genes: nrfA (NCTC10699_02421, A0A379B8Y0)
  6 Fe(III)-[cytochrome c] + NH4(+) + 2 H2O = 6 Fe(II)-[cytochrome c] + nitrite + 8 H(+) [RHEA:13089]
